MapMan bin: Photosynthesis > photophosphorylation > photosystem II > PS-II complex > oxygen-evolving center (OEC) extrinsic components > component OEC23/PsbP
Species: Quercus lobata
Database: MapMan bin assignment (PLAZA 5.0)
Identifier: 1.1.1.2.2.2
Parent bin: Photosynthesis > photophosphorylation > photosystem II > PS-II complex > oxygen-evolving center (OEC) extrinsic components

Genes assigned to this bin (1):
- PSBP-1 (photosystem II subunit P-1)
